# Monobactam biosynthesis - Pseudoleptotrichia goodfellowii
KEGG pathway lgo00261
Organism: Pseudoleptotrichia goodfellowii (Prokaryotes > Bacteria > Fusobacteriota > Pseudoleptotrichia)
Projected from a reference pathway through KEGG orthologs, so not all of it need apply to this organism.
Class: Metabolism > Biosynthesis of other secondary metabolites

Monobactams are beta-lactam antibiotics containing a monocyclic beta-lactam nucleus, which is structurally different from penicillin and cephalosporin core structures with another fused ring. This diagram shows biosynthesis of nocardicin A, a naturally occurring monobactam, via the pentapeptide formed by condensation of L-4-hydroxyphenylglycine (L-pHPG), L-arginine and L-serine. Other naturally occurring monobactams are also shown but the biosynthetic pathway is not yet fully characterized. Sulfazecin and other 3-aminomonobactamic acid derivatives are derived from serine or threonine, and tabtoxinine-beta-lactam is a phytotoxin. Aztreonam, a synthetic monobactam originally isolated as SQ 26,180 from Chromobacterium violaceum, is the first clinically used monobactam.

## Reactions
  L-Aspartate => 4-Phospho-L-aspartate. ATP + L-Aspartate <=> ADP + 4-Phospho-L-aspartate (R00480, EC 2.7.2.4). Catalysed by aspartate kinase: JCM16774_1053, JCM16774_1420.
  Pyruvate + L-Aspartate 4-semialdehyde => (2S,4S)-4-Hydroxy-2,3,4,5-tetrahydrodipicolinate. L-Aspartate 4-semialdehyde + Pyruvate <=> (2S,4S)-4-Hydroxy-2,3,4,5-tetrahydrodipicolinate + H2O (R10147, EC 4.3.3.7). Catalysed by 4-hydroxy-tetrahydrodipicolinate synthase: JCM16774_1055.
  (2S,4S)-4-Hydroxy-2,3,4,5-tetrahydrodipicolinate => 2,3,4,5-Tetrahydrodipicolinate. 2,3,4,5-Tetrahydrodipicolinate + NAD+ + H2O <=> (2S,4S)-4-Hydroxy-2,3,4,5-tetrahydrodipicolinate + NADH + H+ (R04198, EC 1.17.1.8). Catalysed by 4-hydroxy-tetrahydrodipicolinate reductase: JCM16774_0892.
  (2S,4S)-4-Hydroxy-2,3,4,5-tetrahydrodipicolinate => 2,3,4,5-Tetrahydrodipicolinate. 2,3,4,5-Tetrahydrodipicolinate + NADP+ + H2O <=> (2S,4S)-4-Hydroxy-2,3,4,5-tetrahydrodipicolinate + NADPH + H+ (R04199, EC 1.17.1.8). Catalysed by 4-hydroxy-tetrahydrodipicolinate reductase: JCM16774_0892.

## Other genes on the map
  JCM16774_1056: aspartate-semialdehyde dehydrogenase [K00133; EC 1.2.1.11]
